Organism: Carpinus fangiana
Source: MapMan bin assignment (PLAZA 5.0)

Genes assigned to this bin (2):
- Cfa011102
- Cfa013556

MapMan bin: Cell cycle organisation > germline development > male germ cell division > transcription factor (DUO1)
Identifier: 13.7.1.1
Parent bin: Cell cycle organisation > germline development > male germ cell division
